Ligases: forming carbon-nitrogen bonds (EC 6.3) in the metabolic network rhea_COXBU of Coxiella burnetii (strain RSA 493 / Nine Mile phase I)

- CTP synthase (glutamine hydrolyzing): L-glutamine + H2O <=> NH4(+) + L-glutamate [generic compartment 1]. Genes: pyrG. EC 6.3.4.2
- glutathione synthase: ADP + H(+) + glutathione + phosphate <=> gamma-L-glutamyl-L-cysteine + ATP + glycine [generic compartment 1]. Genes: gshB. EC 6.3.2.3
- pantoate--beta-alanine ligase (AMP-forming): diphosphate + AMP + H(+) + (R)-pantothenate <=> ATP + beta-alanine + (R)-pantoate [generic compartment 1]. Genes: panC. EC 6.3.2.1
- phosphoribosylformylglycinamidine cyclo-ligase: 5-amino-1-(5-phospho-beta-D-ribosyl)imidazole + ADP + H(+) + phosphate <=> 2-formamido-N(1)-(5-O-phospho-beta-D-ribosyl)acetamidine + ATP [generic compartment 1]. Genes: purM. EC 6.3.3.1
- UDP-N-acetylmuramate--L-alanine ligase: L-alanine + UDP-N-acetyl-alpha-D-muramate + ATP <=> ADP + H(+) + UDP-N-acetyl-alpha-D-muramoyl-L-alanine + phosphate [generic compartment 1]. Genes: murC. EC 6.3.2.8
- asparaginyl-tRNA synthase (glutamine-hydrolyzing): L-aspartyl-tRNA(Asn) + ATP + L-glutamine + H2O <=> ADP + L-glutamate + L-Asparaginyl-tRNA(Asn) + phosphate [generic compartment 1]. Genes: gatB. EC 6.3.5.6
- glutaminyl-tRNA synthase (glutamine-hydrolyzing): L-glutamyl-tRNA(Gln) + ATP + L-glutamine + H2O <=> ADP + L-glutamate + L-Glutaminyl-tRNA(Gln) + phosphate [generic compartment 1]. Genes: gatA or gatB. EC 6.3.5.7
- tRNA(Ile)-lysidine synthetase: cytidine(34) in tRNA(Ile2) + L-lysine + ATP <=> lysidine(34) in tRNA(Ile2) + diphosphate + AMP [generic compartment 1]. Genes: tilS. EC 6.3.4.19
- 7-cyano-7-deazaguanine synthase: ADP + H(+) + 7-cyano-7-carbaguanine + phosphate + H2O <=> ATP + NH4(+) + 7-carboxy-7-carbaguanine [generic compartment 1]. Genes: queC. EC 6.3.4.20
- GMP synthase (glutamine-hydrolyzing): GMP + diphosphate + AMP + 2 H(+) + L-glutamate <=> XMP + ATP + L-glutamine + H2O [generic compartment 1]. Genes: guaA. EC 6.3.5.2
- CTP synthase (glutamine hydrolyzing): UTP + ATP + NH4(+) <=> CTP + ADP + 2 H(+) + phosphate [generic compartment 1]. Genes: pyrG. EC 6.3.4.2
- D-alanine--D-alanine ligase: 2 D-alanine + ATP <=> ADP + D-alanyl-D-alanine + H(+) + phosphate [generic compartment 1]. Genes: CBU_1338. EC 6.3.2.4
- CTP synthase (glutamine hydrolyzing): UTP + ATP + L-glutamine + H2O <=> CTP + ADP + 2 H(+) + L-glutamate + phosphate [generic compartment 1]. Genes: pyrG. EC 6.3.4.2
- UDP-N-acetylmuramoyl-L-alanyl-D-glutamate--2,6-diaminopimelate ligase: ADP + UDP-N-acetyl-alpha-D-muramoyl-L-alanyl-gamma-D-glutamyl-meso-2,6-diaminopimelate + H(+) + phosphate <=> ATP + UDP-N-acetyl-alpha-D-muramoyl-L-alanyl-D-glutamate + meso-2,6-diaminopimelate [generic compartment 1]. Genes: murE. EC 6.3.2.13
- UDP-N-acetylmuramoyl-L-alanine--D-glutamate ligase: ADP + UDP-N-acetyl-alpha-D-muramoyl-L-alanyl-D-glutamate + H(+) + phosphate <=> ATP + D-glutamate + UDP-N-acetyl-alpha-D-muramoyl-L-alanine [generic compartment 1]. Genes: murD. EC 6.3.2.9
- phosphoribosylaminoimidazolesuccinocarboxamide synthase: (2S)-2-[5-amino-1-(5-phospho-beta-D-ribosyl)imidazole-4-carboxamido]succinate + ADP + 2 H(+) + phosphate <=> L-aspartate + ATP + 5-amino-1-(5-phospho-D-ribosyl)imidazole-4-carboxylate [generic compartment 1]. Genes: purC. EC 6.3.2.6
- adenylosuccinate synthase: IMP + GTP + L-aspartate + 2 H(+) <=> GDP + N6-(1,2-Dicarboxyethyl)-AMP + phosphate [generic compartment 1]. Genes: purA. EC 6.3.4.4
